L-phenylalanine biosynthesis in Alkalicoccus urumqiensis

Class: Amino-acid biosynthesis. Proteins placed by automatic annotation (unreviewed entries).

Sub-pathway: phenylpyruvate from prephenate
Step 1 of 1: prephenate dehydratase (EC 4.2.1.51). Genes: C6I21_11145 (A0A2P6MFI4)
  prephenate + H(+) = 3-phenylpyruvate + CO2 + H2O [RHEA:21648]
